# Other types of O-glycan biosynthesis - Phalacrocorax carbo (great cormorant)
KEGG pathway pcao00514
Organism: Phalacrocorax carbo (great cormorant) (Eukaryotes > Animals > Birds > other Neoaves)
Derived from the reference map by orthology, which does not show that the pathway is active here.
Class: Metabolism > Glycan biosynthesis and metabolism

Reactions:
* UDP-alpha-D-galactose + Procollagen 5-hydroxy-L-lysine <=> UDP + 5-(D-Galactosyloxy)-L-lysine-procollagen (R03380, EC 2.4.1.50). Catalysed by collagen beta-1,O-galactosyltransferase: COLGALT2 (104045319).
* UDP-N-acetyl-D-galactosamine + [Protein]-L-serine <=> UDP + Tn antigen (R05907, EC 2.4.1.41). Catalysed by polypeptide N-acetylgalactosaminyltransferase: GALNT1 (104039721), GALNT4 (104040732), GALNTL6 (104041877), GALNT10 (104042018), GALNT2 (104042438), GALNT15 (104042443), GALNT11 (104042582), GALNT7 (104044234), GALNT12 (104048505), GALNT14 (104048781), GALNT3 (104050595), GALNT17 (104050985), GALNT8 (104052974).
* UDP-D-galactose + Tn antigen <=> UDP + Thomsen-Friedenreich antigen (R05908, EC 2.4.1.122). Catalysed by glycoprotein-N-acetylgalactosamine 3-beta-galactosyltransferase: C1GALT1 (104041837); C1GALT1-specific chaperone 1: C1GALT1C1 (104051197).
* Dolichyl phosphate D-mannose + [Protein]-L-serine <=> Dolichyl phosphate + G13027 (R07620, EC 2.4.1.109). Catalysed by dolichyl-phosphate-mannose-protein mannosyltransferase: POMT2 (104045286), POMT1 (104048368).
* UDP-D-xylose + G13051 <=> UDP + G03532 (R09290, EC 2.4.2.42). Catalysed by UDP-D-xylose:beta-D-glucoside alpha-1,3-D-xylosyltransferase: GXYLT2 (104048149).
* GDP-L-fucose + [Protein]-L-serine <=> GDP + G13052 (R09295, EC 2.4.1.221). Catalysed by peptide-O-fucosyltransferase: POFUT1 (104039373), POFUT2 (104052087).
* UDP-N-acetyl-D-glucosamine + G13052 <=> UDP + G13053 (R09296, EC 2.4.1.222). Catalysed by fringe: RFNG (104040088), LFNG (104042638), MFNG (104050867).
* CMP-N-acetylneuraminate + G13054 <=> CMP + G10982 (R09298, EC 2.4.3.1). Catalysed by beta-galactoside alpha-2,6-sialyltransferase (sialyltransferase 1): 104046615; beta-galactoside alpha-2,6-sialyltransferase (sialyltransferase 2): ST6GAL2 (104041094).
* UDP-D-galactose + G13053 <=> UDP + G13054 (R09299, EC 2.4.1.-). Catalysed by beta-1,4-galactosyltransferase 1: B4GALT1 (104052520); beta-1,4-galactosyltransferase 2: B4GALT2 (104043976); beta-1,4-galactosyltransferase 3: B4GALT3 (104053138).
* UDP-N-acetyl-D-glucosamine + [Protein]-L-serine <=> UDP + G12573 (R09304, EC 2.4.1.255). Catalysed by protein O-GlcNAc transferase: OGT (104042657); EGF domain-specific O-GlcNAc transferase: EOGT (104053270).
* UDP-D-glucose + [Protein]-L-serine <=> UDP + G13051 (R09315, EC 2.4.1.376). Catalysed by EGF-domain serine glucosyl/xylosyltransferase: POGLUT1 (104039437).
* UDP-D-glucose + G13052 <=> UDP + G10981 (R09316, EC 2.4.1.-). Catalysed by UDP-glucose:O-linked fucose beta-1,3-glucosyltransferase: B3GLCT (104041744).

Other genes on the map:
* POFUT3 (104039762): alpha-(1,3)-fucosyltransferase 10 [K09669; EC 2.4.1.221]
